Purine synthesis in Dyadobacter beijingensis DSM 21582
Subsystem of AGORA2 Dyadobacter beijingensis DSM 21582, a genome-scale metabolic model of Dyadobacter beijingensis DSM 21582, version 2.01. It holds 11 reactions and 10 genes.

reaction | equation | compartment | EC | gene rule | PMID
ADSL1r: adenylsuccinate lyase | N6-(1,2-Dicarboxyethyl)-AMP ⇌ AMP + Fumarate | cytosol | 4.3.2.2 | 1121482.3.peg.4975 | -
ADSL2r: adenylosuccinate lyase | (S)-2-[5-Amino-1-(5-phospho-D-ribosyl)imidazole-4-carboxamido]succinate ⇌ 5-Amino-1-(5-Phospho-D-ribosyl)imidazole-4-carboxamide + Fumarate | cytosol | 4.3.2.2 | 1121482.3.peg.4975 | -
AICART: Phosphoribosylaminoimidazolecarboxamide Formyltransferase | 10-Formyltetrahydrofolate + 5-Amino-1-(5-Phospho-D-ribosyl)imidazole-4-carboxamide ⇌ 5-Formamido-1-(5-phospho-D-ribosyl)imidazole-4-carboxamide + 5,6,7,8-Tetrahydrofolate | cytosol | 2.1.2.3 | 1121482.3.peg.256 | -
IMPC: IMP Cyclohydrolase | H2O + IMP ⇌ 5-Formamido-1-(5-phospho-D-ribosyl)imidazole-4-carboxamide | cytosol | 2.1.2.3, 3.5.4.10 | 1121482.3.peg.256 | -
GLUPRT: Glutamine Phosphoribosyldiphosphate Amidotransferase | L-glutamine + H2O + 5-Phospho-alpha-D-ribose 1-diphosphate → L-glutamate + Diphosphate + 5-Phospho-beta-D-ribosylamine | cytosol | 2.4.2.14 | 1121482.3.peg.1523 | -
PRAGS: phosphoribosylglycinamide synthetase | ATP + Glycine + 5-Phospho-beta-D-ribosylamine → ADP + N1-(5-Phospho-D-ribosyl)glycinamide + H+ + phosphate | cytosol | 6.3.4.13 | 1121482.3.peg.4914 | -
GARFTi: phosphoribosylglycinamide formyltransferase, irreversible | 10-Formyltetrahydrofolate + N1-(5-Phospho-D-ribosyl)glycinamide → N2-Formyl-N1-(5-phospho-D-ribosyl)glycinamide + H+ + 5,6,7,8-Tetrahydrofolate | cytosol | 2.1.2.2 | 1121482.3.peg.886 | -
PRFGS: Phosphoribosylformylglycinamidine Synthase | ATP + N2-Formyl-N1-(5-phospho-D-ribosyl)glycinamide + L-glutamine + H2O → ADP + 2-(Formamido)-N1-(5-phospho-D-ribosyl)acetamidine + L-glutamate + H+ + phosphate | cytosol | 6.3.5.3 | 1121482.3.peg.4327 | -
PRAIS: phosphoribosylaminoimidazole synthase | ATP + 2-(Formamido)-N1-(5-phospho-D-ribosyl)acetamidine → ADP + 5-amino-1-(5-phospho-D-ribosyl)imidazole + 2 H+ + phosphate | cytosol | 6.3.3.1 | 1121482.3.peg.1669 | -
AIRC4: Phosphoribosylaminoimidazole carboxylase | 5-amino-1-(5-phospho-D-ribosyl)imidazole + ATP + Bicarbonate → 5-amino-1-(5-phospho-D-ribosyl)imidazole-4-carboxylate + ADP + H+ + phosphate | cytosol | 4.1.1.21 | 1121482.3.peg.4476 or 1121482.3.peg.4477 | -
PRASCSi: phosphoribosylaminoimidazolesuccinocarboxamide synthase | 5-amino-1-(5-phospho-D-ribosyl)imidazole-4-carboxylate + L-aspartate + ATP → (S)-2-[5-Amino-1-(5-phospho-D-ribosyl)imidazole-4-carboxamido]succinate + ADP + H+ + phosphate | cytosol | 6.3.2.6 | 1121482.3.peg.4682 | -

Genes: 1121482.3.peg.4975, 1121482.3.peg.256, 1121482.3.peg.4476, 1121482.3.peg.4477, 1121482.3.peg.886, 1121482.3.peg.1523, 1121482.3.peg.4914, 1121482.3.peg.1669, 1121482.3.peg.4682, 1121482.3.peg.4327